Urea cycle in Microvirga tunisiensis

Class: Nitrogen metabolism. Proteins placed by automatic annotation (unreviewed entries).

Sub-pathway: L-ornithine and urea from L-arginine
Step 1 of 1: arginase (EC 3.5.3.1). Genes: rocF (FS320_10520, A0A5N7MFG0)
  L-arginine + H2O = urea + L-ornithine [RHEA:20569]
